alpha-Linolenic acid metabolism - Silurus meridionalis (southern catfish)
KEGG pathway smeo00592
Organism: Silurus meridionalis (southern catfish) (Eukaryotes > Animals > Fishes > Siluriformes)
The steps and any description are KEGG's general ones. This genome's genes are matched to them by orthology.
Class: Metabolism > Lipid metabolism

Reactions
* OPC8-CoA => trans-2-Enoyl-OPC8-CoA. OPC8-CoA + FAD <=> trans-2-Enoyl-OPC8-CoA + FADH2 (R07888, EC 1.3.3.6). Catalysed by acyl-CoA oxidase: acox3 (124387919), acox1 (124398926).
* 3-Oxo-OPC8-CoA => OPC6-CoA. OPC6-CoA + Acetyl-CoA <=> CoA + 3-Oxo-OPC8-CoA (R07891, EC 2.3.1.16). Catalysed by acetyl-CoA acyltransferase 1: acaa1 (124403788).
* OPC6-CoA => trans-2-Enoyl-OPC6-CoA. OPC6-CoA + FAD <=> trans-2-Enoyl-OPC6-CoA + FADH2 (R07892, EC 1.3.3.6). Catalysed by acyl-CoA oxidase: acox3, acox1.
* 3-Oxo-OPC6-CoA => OPC4-CoA. OPC4-CoA + Acetyl-CoA <=> CoA + 3-Oxo-OPC6-CoA (R07895, EC 2.3.1.16). Catalysed by acetyl-CoA acyltransferase 1: acaa1.
* OPC4-CoA => trans-2-Enoyl-OPC4-CoA. OPC4-CoA + FAD <=> trans-2-Enoyl-OPC4-CoA + FADH2 (R07896, EC 1.3.3.6). Catalysed by acyl-CoA oxidase: acox3, acox1.
* 3-Oxo-OPC4-CoA => (+)-7-Isojasmonic acid CoA. (+)-7-Isojasmonic acid CoA + Acetyl-CoA <=> CoA + 3-Oxo-OPC4-CoA (R07899, EC 2.3.1.16). Catalysed by acetyl-CoA acyltransferase 1: acaa1.
* (9Z,12Z,15Z)-Octadecatrienoic acid => Stearidonic acid. (9Z,12Z,15Z)-Octadecatrienoic acid + Reduced acceptor + Oxygen <=> Stearidonic acid + Acceptor + 2 H2O (R07861, EC 1.14.19.-). Catalysed by acyl-CoA 6-desaturase (Delta-6 desaturase): 124392159, fads2 (124392817).
* Phosphatidylcholine => (9Z,12Z,15Z)-Octadecatrienoic acid. Phosphatidylcholine + H2O <=> 1-Acyl-sn-glycero-3-phosphocholine + (9Z,12Z,15Z)-Octadecatrienoic acid (R07859, EC 3.1.1.4). Catalysed by secretory phospholipase A2: pla2g10 (124376163), pla2g12a (124376367), pla2g12b (124376543), 124378303, 124393667, 124393676, pla2g3 (124393697), 124394058, proca1 (124394167), pla2g1b (124400236); phospholipase B1, membrane-associated: 124377462, plb1 (124390638); cytosolic phospholipase A2: pla2g4ab (124376945), 124389590, 124390484, pla2g4aa (124394415); calcium-independent phospholipase A2: pla2g6 (124379834); HRAS-like suppressor 3: 124386005.
* Phosphatidylcholine => (9Z,12Z,15Z)-Octadecatrienoic acid. Phosphatidylcholine + H2O <=> 2-Acyl-sn-glycero-3-phosphocholine + (9Z,12Z,15Z)-Octadecatrienoic acid (R07860, EC 3.1.1.32). Catalysed by HRAS-like suppressor 3: 124386005.
